Aire
Organism: Rattus norvegicus (translated from human by orthology)
Evidence: text mining, prediction, high-throughput screens or automatic expansion of pathway diagrams; not curated as such by hand
Identifier: D3ZV49

Text-mined or predicted regulation:
- Aire induces transcription of Aire [ExTRI; PMID 21913832]
- Nfkb2 induces transcription of Aire [GEREDB; PMID 17039258]
- Transcription factors without a cited paper, each regulates transcription of Aire: A0A8I5ZMQ8, Egr1, Esr1, Foxa1, Foxp1, Tfap2c, Zfp263 [PAZAR, DoRothEA confidence D]